Pathway: Long-term depression - Lutra lutra (Eurasian river otter)
KEGG pathway llv04730
Organism: Lutra lutra (Eurasian river otter) (Eukaryotes > Animals > Mammals > Carnivora)
Derived from the reference map by orthology, which does not show that the pathway is active here.
Class: Organismal Systems > Nervous system

Cerebellar long-term depression (LTD), thought to be a molecular and cellular basis for cerebellar learning, is a process involving a decrease in the synaptic strength between parallel fiber (PF) and Purkinje cells (PCs) induced by the conjunctive activation of PFs and climbing fiber (CF). Multiple signal transduction pathways have been shown to be involved in this process. Activation of PFs terminating on spines in dendritic branchlets leads to glutamate release and activation of both AMPA and mGluRs. Activation of CFs, which make multiple synaptic contacts on proximal dendrites, also via AMPA receptors, opens voltage-gated calcium channels (VGCCs) and causes a generalized influx of calcium. These cellular signals, generated from two different synaptic origins, trigger a cascade of events culminating in a phosphorylation-dependent, long-term reduction in AMPA receptor sensitivity at the PF-PC synapse. This may take place either through receptor internalization and/or through receptor desensitization.

Interactions and regulation (reference wiring, genes placed by orthology)
NOS1 is linked to GUCY1A2 group (GUCY1A2, GUCY1A1, GUCY1B1, 125095361 [GUCY1B]) and HRAS/KRAS/NRAS via Nitric oxide.
HRAS/KRAS/NRAS activates BRAF/RAF1/ARAF.
BRAF/RAF1/ARAF activates MAP2K1/MAP2K2.
MAP2K1/MAP2K2 activates MAPK1/MAPK3.
MAPK1/MAPK3 activates PLA2G4A group (PLA2G4A, PLA2G4D, PLA2G4E, PLA2G4F, 125104288 [PLA2G4]).
PLA2G4A group is linked to PRKCA/PRKCB/PRKCG via Arachidonate.
PRKCA/PRKCB/PRKCG is linked to CACNA1A via Calcium cation.
CACNA1A is linked to Calcium cation via PRKCA/PRKCB/PRKCG.
GUCY1A2 group is linked to PRKG1/PRKG2 via 3',5'-Cyclic GMP.
PRKG1/PRKG2 activates PPP1R17.
PPP1R17 inhibits PPP2R1B group (PPP2R1B, PPP2R1A, PPP2CB, PPP2CA, 125080841 [PPP2C]).
PPP2R1B group inhibits MAP2K1/MAP2K2, MAPK1/MAPK3 and PRKCA/PRKCB/PRKCG.
GRID2 is linked to L-Glutamate (relation type not given).
GRM1 is linked to L-Glutamate (relation type not given).
GRM1 activates GNA12 group (GNA12, GNAI2, GNAI1, GNAI3, GNA13, 125089264 [GNAO], 125108177 [GNAS], 125108178 [GNAS]) and GNA11/125083151 [GNAQ].
GNA11/125083151 [GNAQ] activates PLCB2 group (PLCB2, PLCB1, PLCB4, PLCB3).
PLCB2 group is linked to PRKCA/PRKCB/PRKCG via Diacylglycerol.
PLCB2 group is linked to ITPR1/ITPR2/ITPR3 via D-myo-Inositol 1,4,5-trisphosphate.
GNA12 group activates PLA2G4A group.
GRIA1/GRIA2/GRIA3 is linked to L-Glutamate (relation type not given).
GRIA1/GRIA2/GRIA3 activates LYN.
LYN activates PRKCA/PRKCB/PRKCG.
RYR1 is linked to Calcium cation and CACNA1A via PRKCA/PRKCB/PRKCG.
CRH activates CRHR1.
CRHR1 activates GNA12 group.
IGF1 activates IGF1R.
IGF1R activates GNA12 group.

Genes
HRAS (125078621): GTPase HRas isoform X1 [K02833]
PPP2R1B (125078654): LOW QUALITY PROTEIN: serine/threonine-protein phosphatase 2A 65 kDa regulatory subunit A beta isoform-like [K03456]
GNAI2 (125079775): guanine nucleotide-binding protein G(i) subunit alpha-2 [K04630]
GUCY1A2 (125079988): guanylate cyclase soluble subunit alpha-2 isoform X1 [K12318; EC 4.6.1.2]
BRAF (125080584): serine/threonine-protein kinase B-raf isoform X1 [K04365; EC 2.7.11.1]
125080841: serine/threonine-protein phosphatase 2A catalytic subunit alpha isoform [K04382; EC 3.1.3.16]
PPP1R17 (125081046): protein phosphatase 1 regulatory subunit 17 [K08067]
GNAI1 (125081463): guanine nucleotide-binding protein G(i) subunit alpha-1 [K04630]
MAPK1 (125081690): mitogen-activated protein kinase 1 [K04371; EC 2.7.11.24]
NOS1 (125082424): LOW QUALITY PROTEIN: nitric oxide synthase, brain-like [K13240; EC 1.14.13.39]
125083151: guanine nucleotide-binding protein G(q) subunit alpha [K04634]
CACNA1A (125083811): voltage-dependent calcium channel P/Q type alpha-1A [K04344]
PRKG1 (125085296): cGMP-dependent protein kinase 1 isoform X1 [K07376; EC 2.7.11.12]
PLA2G4A (125086218): cytosolic phospholipase A2 isoform X1 [K16342; EC 3.1.1.4]
MAP2K2 (125086704): dual specificity mitogen-activated protein kinase kinase 2 [K04369; EC 2.7.12.2]
GNA13 (125087041): guanine nucleotide-binding protein subunit alpha-13 [K04639]
GNA11 (125087086): guanine nucleotide-binding protein subunit alpha-11 [K04635]
PRKCA (125087644): protein kinase C alpha type isoform X1 [K02677; EC 2.7.11.13]
CRHR1 (125087989): corticotropin releasing hormone receptor 1 [K04578]
PPP2R1A (125088881): serine/threonine-protein phosphatase 2A 65 kDa regulatory subunit A alpha isoform [K03456]
PRKCG (125089171): protein kinase C gamma type [K19663; EC 2.7.11.13]
125089264: guanine nucleotide-binding protein G(o) subunit alpha [K04534]
RYR1 (125089926): ryanodine receptor 1 isoform X1 [K04961]
MAPK3 (125090203): mitogen-activated protein kinase 3 [K04371; EC 2.7.11.24]
PRKCB (125090366): protein kinase C beta type [K19662; EC 2.7.11.13]
GNA12 (125090604): guanine nucleotide-binding protein subunit alpha-12 [K04346]
ARAF (125091395): serine/threonine-protein kinase A-Raf [K08845; EC 2.7.11.1]
GRIA3 (125092047): glutamate receptor 3 [K05199]
PPP2CB (125092347): serine/threonine-protein phosphatase 2A catalytic subunit beta isoform [K04382; EC 3.1.3.16]
GRIA2 (125093104): glutamate receptor 2 isoform X1 [K05198]
GUCY1B1 (125093109): guanylate cyclase soluble subunit beta-1 isoform X1 [K12319; EC 4.6.1.2]
GUCY1A1 (125093110): guanylate cyclase soluble subunit alpha-1 [K12318; EC 4.6.1.2]
GRID2 (125093182): glutamate receptor delta-2 subunit [K05207]
PRKG2 (125093912): cGMP-dependent protein kinase 2 isoform X1 [K19477; EC 2.7.11.12]
125095361: guanylate cyclase soluble subunit beta-2-like [K12319; EC 4.6.1.2]
LYN (125096997): tyrosine-protein kinase Lyn isoform X1 [K05854; EC 2.7.10.2]
GNAI3 (125097631): guanine nucleotide-binding protein G(i) subunit alpha-3 [K04630]
NRAS (125098043): GTPase NRas [K07828]
CRH (125098190): corticotropin-releasing hormone [K05256]
PPP2CA (125100552): serine/threonine-protein phosphatase 2A catalytic subunit alpha isoform [K04382; EC 3.1.3.16]
GRIA1 (125100568): glutamate receptor 1 isoform X1 [K05197]
ITPR3 (125103123): inositol 1,4,5-trisphosphate receptor type 3 isoform X1 [K04960]
GRM1 (125103220): metabotropic glutamate receptor 1 isoform X1 [K04603]
125104288: cytosolic phospholipase A2 beta isoform X1 [K16342; EC 3.1.1.4]
PLA2G4D (125104913): cytosolic phospholipase A2 delta-like isoform X1 [K16342; EC 3.1.1.4]
PLA2G4E (125104914): cytosolic phospholipase A2 epsilon isoform X1 [K16342; EC 3.1.1.4]
PLCB2 (125105190): 1-phosphatidylinositol 4,5-bisphosphate phosphodiesterase beta-2 isoform X1 [K05858; EC 3.1.4.11]
IGF1R (125105350): insulin-like growth factor 1 receptor isoform X1 [K05087; EC 2.7.10.1]
PLA2G4F (125105491): cytosolic phospholipase A2 zeta-like [K16342; EC 3.1.1.4]
MAP2K1 (125105594): dual specificity mitogen-activated protein kinase kinase 1 isoform X1 [K04368; EC 2.7.12.2]
KRAS (125106241): GTPase KRas isoform X1 [K07827]
IGF1 (125106739): insulin-like growth factor 1 [K05459]
ITPR2 (125107116): inositol 1,4,5-triphosphate receptor type 2 [K04959]
125108177: LOW QUALITY PROTEIN: guanine nucleotide-binding protein G(s) subunit alpha isoforms XLas-like [K04632]
125108178: neuroendocrine secretory protein 55 [K04632]
RAF1 (125108469): RAF proto-oncogene serine/threonine-protein kinase isoform X1 [K04366; EC 2.7.11.1]
PLCB1 (125108695): LOW QUALITY PROTEIN: 1-phosphatidylinositol 4,5-bisphosphate phosphodiesterase beta-1-like [K05858; EC 3.1.4.11]
PLCB4 (125108926): 1-phosphatidylinositol 4,5-bisphosphate phosphodiesterase beta-4 isoform X1 [K05858; EC 3.1.4.11]
ITPR1 (125109360): inositol 1,4,5-trisphosphate receptor type 1 isoform X1 [K04958]
PLCB3 (125110237): 1-phosphatidylinositol 4,5-bisphosphate phosphodiesterase beta-3 [K05858; EC 3.1.4.11]

Compounds on the reference map, across all species
L-Glutamate; Calcium cation; Diacylglycerol; Arachidonate; Nitric oxide; 1,2-Diacyl-sn-glycerol; 3',5'-Cyclic GMP; D-myo-Inositol 1,4,5-trisphosphate; Sodium cation

Related pathways
Calcium signaling pathway; Glutamatergic synapse
